Organism: Tropicimonas isoalkanivorans. Proteins placed by automatic annotation (unreviewed entries).

Member: D-alanine--D-alanine ligase (EC 6.3.2.4). Genes: ddl (SAMN04488094_102414, A0A1I1G4D9)
  2 D-alanine + ATP = D-alanyl-D-alanine + ADP + phosphate + H(+) [RHEA:11224]
Member: UDP-N-acetylmuramate dehydrogenase (EC 1.3.1.98). Genes: murB (SAMN04488094_102415, A0A1I1G4M1)
  UDP-N-acetyl-alpha-D-muramate + NADP(+) = UDP-N-acetyl-3-O-(1-carboxyvinyl)-alpha-D-glucosamine + NADPH + H(+) [RHEA:12248]
Member: glutamate racemase (EC 5.1.1.3). Genes: murI (SAMN04488094_101569, A0A1I1E1P3)
  L-glutamate = D-glutamate [RHEA:12813]
Member: UDP-N-acetylmuramoyl-L-alanine--D-glutamate ligase (EC 6.3.2.9). Genes: murD (SAMN04488094_102423, A0A1I1GA67)
  UDP-N-acetyl-alpha-D-muramoyl-L-alanine + D-glutamate + ATP = UDP-N-acetyl-alpha-D-muramoyl-L-alanyl-D-glutamate + ADP + phosphate + H(+) [RHEA:16429]
Member: UDP-N-acetylglucosamine 1-carboxyvinyltransferase (EC 2.5.1.7). Genes: murA (SAMN04488094_11084, A0A1I1MLZ9)
  phosphoenolpyruvate + UDP-N-acetyl-alpha-D-glucosamine = UDP-N-acetyl-3-O-(1-carboxyvinyl)-alpha-D-glucosamine + phosphate [RHEA:18681]
Member: UDP-N-acetylmuramate--L-alanine ligase (EC 6.3.2.8). Genes: murC (SAMN04488094_102419, A0A1I1G530)
  UDP-N-acetyl-alpha-D-muramate + L-alanine + ATP = UDP-N-acetyl-alpha-D-muramoyl-L-alanine + ADP + phosphate + H(+) [RHEA:23372]
Member: UDP-N-acetylmuramoyl-L-alanyl-D-glutamate--2,6-diaminopimelate ligase (EC 6.3.2.13). Genes: murE (SAMN04488094_102426, A0A1I1G5I4)
  UDP-N-acetyl-alpha-D-muramoyl-L-alanyl-D-glutamate + meso-2,6-diaminopimelate + ATP = UDP-N-acetyl-alpha-D-muramoyl-L-alanyl-gamma-D-glutamyl-meso-2,6-diaminopimelate + ADP + phosphate + H(+) [RHEA:23676]
Member: peptidoglycan glycosyltransferase (EC 2.4.99.28). Genes: SAMN04488094_101613 (A0A1I1E4N7), mrdB (SAMN04488094_102301, A0A1I1G274), mtgA (SAMN04488094_10945, A0A1I1LWR0), SAMN04488094_11377 (A0A1I1NXJ9)
  [GlcNAc-(1->4)-Mur2Ac(oyl-L-Ala-gamma-D-Glu-L-Lys-D-Ala-D-Ala)](n)-di-trans,octa-cis-undecaprenyl diphosphate + beta-D-GlcNAc-(1->4)-Mur2Ac(oyl-L-Ala-gamma-D-Glu-L-Lys-D-Ala-D-Ala)-di-trans,octa-cis-undecaprenyl diphosphate = [GlcNAc-(1->4)-Mur2Ac(oyl-L-Ala-gamma-D-Glu-L-Lys-D-Ala-D-Ala)](n+1)-di-trans,octa-cis-undecaprenyl diphosphate + di-trans,octa-cis-undecaprenyl diphosphate + H(+) [RHEA:23708]
Member: UDP-N-acetylmuramoyl-tripeptide--D-alanyl-D-alanine ligase (EC 6.3.2.10). Genes: murF (SAMN04488094_102425, A0A1I1G4N2)
  D-alanyl-D-alanine + UDP-N-acetyl-alpha-D-muramoyl-L-alanyl-gamma-D-glutamyl-meso-2,6-diaminopimelate + ATP = UDP-N-acetyl-alpha-D-muramoyl-L-alanyl-gamma-D-glutamyl-meso-2,6-diaminopimeloyl-D-alanyl-D-alanine + ADP + phosphate + H(+) [RHEA:28374]
Member: phospho-N-acetylmuramoyl-pentapeptide-transferase (EC 2.7.8.13). Genes: mraY (SAMN04488094_102424, A0A1I1G583)
  UDP-N-acetyl-alpha-D-muramoyl-L-alanyl-gamma-D-glutamyl-meso-2,6-diaminopimeloyl-D-alanyl-D-alanine + di-trans,octa-cis-undecaprenyl phosphate = di-trans,octa-cis-undecaprenyl diphospho-N-acetyl-alpha-D-muramoyl-L-alanyl-D-glutamyl-meso-2,6-diaminopimeloyl-D-alanyl-D-alanine + UMP [RHEA:28386]
Member: undecaprenyldiphospho-muramoylpentapeptide beta-N-acetylglucosaminyltransferase (EC 2.4.1.227). Genes: murG (SAMN04488094_102420, A0A1I1GBU1)
  di-trans,octa-cis-undecaprenyl diphospho-N-acetyl-alpha-D-muramoyl-L-alanyl-D-glutamyl-meso-2,6-diaminopimeloyl-D-alanyl-D-alanine + UDP-N-acetyl-alpha-D-glucosamine = di-trans,octa-cis-undecaprenyl diphospho-[N-acetyl-alpha-D-glucosaminyl-(1->4)]-N-acetyl-alpha-D-muramoyl-L-alanyl-D-glutamyl-meso-2,6-diaminopimeloyl-D-alanyl-D-alanine + UDP + H(+) [RHEA:31227]
Other members. Genes: SAMN04488094_101478 (A0A1I1DU60), SAMN04488094_102244 (A0A1I1FX84), murJ (SAMN04488094_10573, A0A1I1JD31), SAMN04488094_10766 (A0A1I1KSC1), SAMN04488094_10767 (A0A1I1KSL7), SAMN04488094_10787 (A0A1I1KU71), SAMN04488094_10982 (A0A1I1LYL6), SAMN04488094_10980 (A0A1I1LYV2), SAMN04488094_11488 (A0A1I1PAZ9), SAMN04488094_1157 (A0A1I1PGS3), SAMN04488094_12119 (A0A1I1QIQ5), SAMN04488094_12131 (A0A1I1QJ76), SAMN04488094_12134 (A0A1I1QJJ2), SAMN04488094_12143 (A0A1I1QKB3), SAMN04488094_12237 (A0A1I1QXY9)

Pathway: peptidoglycan biosynthesis (cell wall biogenesis) in Tropicimonas isoalkanivorans.
